# Peroxisome - Remersonia thermophila
KEGG pathway rthe04146
Organism: Remersonia thermophila (Eukaryotes > Fungi > Ascomycetes > Sordariomycetes)
Genes are placed on KEGG's reference pathway by orthology. The organism may not use every step.
Class: Cellular Processes > Transport and catabolism

Peroxisomes are essential organelles that play a key role in redox signalling and lipid homeostasis. They contribute to many crucial metabolic processes such as fatty acid oxidation, biosynthesis of ether lipids and free radical detoxification. The biogenesis of peroxisomes starts with the early peroxins PEX3, PEX16 and PEX19 and proceeds via several steps. The import of membrane proteins into peroxisomes needs PEX19 for recognition, targeting and insertion via docking at PEX3. Matrix proteins in the cytosol are recognized by peroxisomal targeting signals (PTS) and transported to the docking complex at the peroxisomal membrane. Peroxisomes' deficiencies lead to severe and often fatal inherited peroxisomal disorders (PD). PDs are usually classified in two groups. The first group is disorders of peroxisome biogenesis which include Zellweger syndrome, and the second group is single peroxisomal enzyme deficiencies.

## Interactions and regulation (reference wiring, genes placed by orthology)
* Key: -> activation, -| inhibition, => induced expression, =| repressed expression, --- binding, -+- dissociation, ..> indirect effect, -/- lost interaction, ... state change.
* VTJ83DRAFT_2370 is linked to VTJ83DRAFT_479 (relation type not given)
* VTJ83DRAFT_4917 is linked to VTJ83DRAFT_1933 (relation type not given)
* VTJ83DRAFT_1933 is linked to VTJ83DRAFT_5596 (relation type not given)
* VTJ83DRAFT_457 is linked to VTJ83DRAFT_5596 (relation type not given)

## Genes
* VTJ83DRAFT_7430 (98128896): isocitrate dehydrogenase [K00031; EC 1.1.1.42]
* VTJ83DRAFT_6392 (98127742): xanthine dehydrogenase/oxidase [K00106; EC 1.17.1.4, 1.17.3.2]
* VTJ83DRAFT_2212 (98123102): D-amino-acid oxidase [K00273; EC 1.4.3.3]
* VTJ83DRAFT_4582 (98125731): D-amino-acid oxidase [K00273; EC 1.4.3.3]
* VTJ83DRAFT_5470 (98126718): sarcosine oxidase / L-pipecolate oxidase [K00306; EC 1.5.3.1, 1.5.3.7]
* VTJ83DRAFT_5036 (98126236): carnitine O-acetyltransferase [K00624; EC 2.3.1.7]
* VTJ83DRAFT_6579 (98127949): carnitine O-acetyltransferase [K00624; EC 2.3.1.7]
* VTJ83DRAFT_6489 (98127849): alanine-glyoxylate transaminase / serine-glyoxylate transaminase / serine-pyruvate transaminase [K00830; EC 2.6.1.44, 2.6.1.45, 2.6.1.51]
* VTJ83DRAFT_5765 (98127045): mevalonate kinase [K00869; EC 2.7.1.36]
* VTJ83DRAFT_6863 (98128265): hydroxymethylglutaryl-CoA lyase [K01640; EC 4.1.3.4]
* VTJ83DRAFT_3485 (98124512): alpha-methylacyl-CoA racemase [K01796; EC 5.1.99.4]
* VTJ83DRAFT_4728 (98125893): long-chain-fatty-acid---CoA ligase [K01897; EC 6.2.1.3]
* VTJ83DRAFT_6742 (98128131): long-chain-fatty-acid---CoA ligase [K01897; EC 6.2.1.3]
* VTJ83DRAFT_7163 (98128599): long-chain-fatty-acid---CoA ligase [K01897; EC 6.2.1.3]
* VTJ83DRAFT_2524 (98123448): NAD+ diphosphatase [K03426; EC 3.6.1.22]
* VTJ83DRAFT_2755 (98123704): catalase [K03781; EC 1.11.1.6]
* VTJ83DRAFT_955 (98129299): catalase [K03781; EC 1.11.1.6]
* VTJ83DRAFT_2331 (98123234): superoxide dismutase, Fe-Mn family [K04564; EC 1.15.1.1]
* VTJ83DRAFT_3774 (98124833): superoxide dismutase, Fe-Mn family [K04564; EC 1.15.1.1]
* VTJ83DRAFT_6140 (98127463): superoxide dismutase, Fe-Mn family [K04564; EC 1.15.1.1]
* VTJ83DRAFT_1762 (98122601): superoxide dismutase, Cu-Zn family [K04565; EC 1.15.1.1]
* VTJ83DRAFT_396 (98125039): peroxin-2 [K06664; EC 2.3.2.27, 2.3.2.36]
* VTJ83DRAFT_5234 (98126456): acetyl-CoA acyltransferase 1 [K07513; EC 2.3.1.16]
* VTJ83DRAFT_5325 (98126557): acetyl-CoA acyltransferase 1 [K07513; EC 2.3.1.16]
* VTJ83DRAFT_5436 (98126680): acetyl-CoA acyltransferase 1 [K07513; EC 2.3.1.16]
* VTJ83DRAFT_6389 (98127738): sterol carrier protein 2 [K08764; EC 2.3.1.176]
* VTJ83DRAFT_3313 (98124322): peroxiredoxin 5 [K11187; EC 1.11.1.24]
* VTJ83DRAFT_4700 (98125863): 2,4-dienoyl-CoA reductase [(3E)-enoyl-CoA-producing], peroxisomal [K13237; EC 1.3.1.124]
* VTJ83DRAFT_1533 (98122347): peroxin-16 [K13335]
* VTJ83DRAFT_2562 (98123490): peroxin-3 [K13336]
* VTJ83DRAFT_3968 (98125048): peroxin-19 [K13337]
* VTJ83DRAFT_2370 (98123277): peroxin-1 [K13338; EC 3.6.4.-]
* VTJ83DRAFT_479 (98125961): peroxin-6 [K13339; EC 3.6.4.-]
* VTJ83DRAFT_4917 (98126103): peroxin-7 [K13341]
* VTJ83DRAFT_1933 (98122791): peroxin-5 [K13342]
* VTJ83DRAFT_5596 (98126857): peroxin-14 [K13343]
* VTJ83DRAFT_457 (98125717): peroxin-13 [K13344]
* VTJ83DRAFT_4744 (98125911): peroxin-12 [K13345]
* VTJ83DRAFT_292 (98123887): peroxin-10 [K13346; EC 2.3.2.27]
* VTJ83DRAFT_403 (98125118): protein Mpv17 [K13348]
* VTJ83DRAFT_4622 (98125776): protein Mpv17 [K13348]
* VTJ83DRAFT_1943 (98122802): peroxisomal membrane protein 4 [K13350]
* VTJ83DRAFT_6262 (98127598): solute carrier family 25 (peroxisomal adenine nucleotide transporter), member 17 [K13354]
* VTJ83DRAFT_942 (98129285): solute carrier family 25 (peroxisomal adenine nucleotide transporter), member 17 [K13354]
